MapMan bin: Carbohydrate metabolism > nucleotide sugar biosynthesis > GDP-L-fucose biosynthesis
Species: Aquilegia oxysepala
Database: MapMan bin assignment (PLAZA 5.0)
Identifier: 3.13.2
Parent bin: Carbohydrate metabolism > nucleotide sugar biosynthesis
Child terms with annotated genes: Carbohydrate metabolism > nucleotide sugar biosynthesis > GDP-L-fucose biosynthesis > de novo biosynthesis (2); Carbohydrate metabolism > nucleotide sugar biosynthesis > GDP-L-fucose biosynthesis > salvage biosynthesis (1)

Carbohydrate metabolism > nucleotide sugar biosynthesis > GDP-L-fucose biosynthesis > de novo biosynthesis (2):
Aqoxy6G02322, Aqoxy7G03270

Carbohydrate metabolism > nucleotide sugar biosynthesis > GDP-L-fucose biosynthesis > salvage biosynthesis (1):
Aqoxy5G04315
